One subsystem of EMBL GEMs Leptospira wolffii serovar Khorat str Khorat H2, a genome-scale metabolic model of Leptospira wolffii serovar Khorat str Khorat H2: 87 reactions and 32 genes.
The model file names no subsystems; reactions are grouped by the subsystem or pathway that their identifiers have in BiGG, VMH, KEGG or MetaCyc, so a group may be only a fragment of its pathway.

- Acetoacetyl-ACP + H+ + Nicotinamide adenine dinucleotide phosphate - reduced <=> (3R)-3-Hydroxyacyl-[acyl-carrier protein] + Nicotinamide adenine dinucleotide phosphate in the cytosol. 3-oxoacyl-[acyl-carrier-protein] reductase (n-C4:0) (EC 1.1.1.100), encoded by WP_016543678.1 or WP_016544840.1 or WP_016545941.1 or WP_016546613.1.
- (3R)-3-Hydroxyacyl-[acyl-carrier protein] => But-2-enoyl-[acyl-carrier protein] + H2O in the cytosol. 3-hydroxyacyl-[acyl-carrier-protein] dehydratase (n-C4:0) (EC 4.2.1.58), no gene assigned.
- But-2-enoyl-[acyl-carrier protein] + H+ + Nicotinamide adenine dinucleotide - reduced => Butyryl-ACP (n-C4:0ACP) + Nicotinamide adenine dinucleotide in the cytosol. Enoyl-[acyl-carrier-protein] reductase (NADH) (n-C4:0) (EC 2.3.1.-), no gene assigned.
- Butyryl-ACP (n-C4:0ACP) + H+ + Malonyl-[acyl-carrier protein] => 3-Oxohexanoyl-[acyl-carrier protein] + Acyl carrier protein + CO2 in the cytosol. 3-oxoacyl-[acyl-carrier-protein] synthase (n-C6:0) (EC 2.3.1.86), encoded by WP_016544500.1 or WP_040508033.1.
- 3-Oxohexanoyl-[acyl-carrier protein] + H+ + Nicotinamide adenine dinucleotide phosphate - reduced <=> (R)-3-Hydroxyhexanoyl-[acyl-carrier protein] + Nicotinamide adenine dinucleotide phosphate in the cytosol. 3-oxoacyl-[acyl-carrier-protein] reductase (n-C6:0) (EC 2.3.1.86), encoded by WP_016543678.1 or WP_016544840.1 or WP_016545941.1 or WP_016546613.1.
- (R)-3-Hydroxyhexanoyl-[acyl-carrier protein] => H2O + Trans-Hex-2-enoyl-[acyl-carrier protein] in the cytosol. 3-hydroxyacyl-[acyl-carrier-protein] dehydratase (n-C6:0) (EC 4.2.1.59), no gene assigned.
- H+ + Nicotinamide adenine dinucleotide - reduced + Trans-Hex-2-enoyl-[acyl-carrier protein] => Hexanoyl-ACP (n-C6:0ACP) + Nicotinamide adenine dinucleotide in the cytosol. Enoyl-[acyl-carrier-protein] reductase (NADH) (n-C6:0) (EC 2.3.1.-), no gene assigned.
- H+ + Hexanoyl-ACP (n-C6:0ACP) + Malonyl-[acyl-carrier protein] => 3-Oxooctanoyl-[acyl-carrier protein] + Acyl carrier protein + CO2 in the cytosol. 3-oxoacyl-[acyl-carrier-protein] synthase (n-C8:0) (EC 2.3.1.86), encoded by WP_016544500.1 or WP_040508033.1.
- 3-Oxooctanoyl-[acyl-carrier protein] + H+ + Nicotinamide adenine dinucleotide phosphate - reduced <=> (R)-3-Hydroxyoctanoyl-[acyl-carrier protein] + Nicotinamide adenine dinucleotide phosphate in the cytosol. 3-oxoacyl-[acyl-carrier-protein] reductase (n-C8:0) (EC 2.3.1.86), encoded by WP_016543678.1 or WP_016544840.1 or WP_016545941.1 or WP_016546613.1.
- (R)-3-Hydroxyoctanoyl-[acyl-carrier protein] => H2O + Trans-Oct-2-enoyl-[acyl-carrier protein] in the cytosol. 3-hydroxyacyl-[acyl-carrier-protein] dehydratase (n-C8:0) (EC 4.2.1.59), no gene assigned.
- H+ + Nicotinamide adenine dinucleotide phosphate - reduced + Trans-Oct-2-enoyl-[acyl-carrier protein] => Nicotinamide adenine dinucleotide phosphate + Octanoyl-ACP (n-C8:0ACP) in the cytosol. Enoyl-[acyl-carrier-protein] reductase (NADPH) (n-C8:0) (EC 2.3.1.86), no gene assigned.
- H+ + Malonyl-[acyl-carrier protein] + Octanoyl-ACP (n-C8:0ACP) => 3-Oxodecanoyl-[acyl-carrier protein] + Acyl carrier protein + CO2 in the cytosol. 3-oxoacyl-[acyl-carrier-protein] synthase (n-C10:0) (EC 2.3.1.86), encoded by WP_016544500.1 or WP_040508033.1.
- 3-Oxodecanoyl-[acyl-carrier protein] + H+ + Nicotinamide adenine dinucleotide phosphate - reduced <=> (R)-3-Hydroxydecanoyl-[acyl-carrier protein] + Nicotinamide adenine dinucleotide phosphate in the cytosol. 3-oxoacyl-[acyl-carrier-protein] reductase (n-C10:0) (EC 2.3.1.86), encoded by WP_016543678.1 or WP_016544840.1 or WP_016545941.1 or WP_016546613.1.
- (R)-3-Hydroxydecanoyl-[acyl-carrier protein] => H2O + Trans-Dec-2-enoyl-[acyl-carrier protein] in the cytosol. 3-hydroxyacyl-[acyl-carrier-protein] dehydratase (n-C10:0) (EC 4.2.1.59), no gene assigned.
- Trans-Dec-2-enoyl-[acyl-carrier protein] <=> Cis-dec-3-enoyl-[acyl-carrier protein] (n-C10:1) in the cytosol. Trans-2-decenoyl-ACP isomerase, no gene assigned.
- Cis-dec-3-enoyl-[acyl-carrier protein] (n-C10:1) + H+ + Malonyl-[acyl-carrier protein] => 3-oxo-cis-dodec-5-enoyl-[acyl-carrier protein] + Acyl carrier protein + CO2 in the cytosol. 3-oxoacyl-[acyl-carrier-protein] synthase (n-C12:1) (EC 2.3.1.41), encoded by WP_016544500.1 or WP_040508033.1.
- 3-oxo-cis-dodec-5-enoyl-[acyl-carrier protein] + H+ + Nicotinamide adenine dinucleotide phosphate - reduced => (R)-3-hydroxy-cis-dodec-5-enoyl-[acyl-carrier protein] + Nicotinamide adenine dinucleotide phosphate in the cytosol. 3-oxoacyl-[acyl-carrier-protein] reductase (n-C12:1) (EC 1.1.1.100), encoded by WP_016543678.1 or WP_016544840.1 or WP_016545941.1 or WP_016546613.1.
- (R)-3-hydroxy-cis-dodec-5-enoyl-[acyl-carrier protein] => H2O + Trans-3-cis-5-dodecenoyl-[acyl-carrier protein] in the cytosol. 3-hydroxyacyl-[acyl-carrier-protein] dehydratase (n-C12:1) (EC 4.2.1.61), no gene assigned.
- H+ + Nicotinamide adenine dinucleotide - reduced + Trans-3-cis-5-dodecenoyl-[acyl-carrier protein] => Cis-dodec-5-enoyl-[acyl-carrier protein] (n-C12:1) + Nicotinamide adenine dinucleotide in the cytosol. Enoyl-[acyl-carrier-protein] reductase (NADH) (n-C12:1) (EC 1.3.1.9), no gene assigned.
- Cis-dodec-5-enoyl-[acyl-carrier protein] (n-C12:1) + H+ + Malonyl-[acyl-carrier protein] => 3-oxo-cis-myristol-7-eoyl-[acyl-carrier protein] + Acyl carrier protein + CO2 in the cytosol. 3-oxoacyl-[acyl-carrier-protein] synthase (n-C14:1) (EC 2.3.1.41), encoded by WP_016544500.1 or WP_040508033.1.
- 3-oxo-cis-myristol-7-eoyl-[acyl-carrier protein] + H+ + Nicotinamide adenine dinucleotide phosphate - reduced => (R)-3-hydroxy-cis-myristol-7-eoyl-[acyl-carrier protein] + Nicotinamide adenine dinucleotide phosphate in the cytosol. 3-oxoacyl-[acyl-carrier-protein] reductase (n-C14:1) (EC 1.1.1.100), encoded by WP_016543678.1 or WP_016544840.1 or WP_016545941.1 or WP_016546613.1.
- (R)-3-hydroxy-cis-myristol-7-eoyl-[acyl-carrier protein] => H2O + Trans-3-cis-7-myristoleoyl-[acyl-carrier protein] in the cytosol. 3-hydroxyacyl-[acyl-carrier-protein] dehydratase (n-C14:1) (EC 4.2.1.61), no gene assigned.
- H+ + Nicotinamide adenine dinucleotide - reduced + Trans-3-cis-7-myristoleoyl-[acyl-carrier protein] => Nicotinamide adenine dinucleotide + Cis-tetradec-7-enoyl-[acyl-carrier protein] (n-C14:1) in the cytosol. Enoyl-[acyl-carrier-protein] reductase (NADH) (n-C14:1) (EC 1.3.1.9), no gene assigned.
- H+ + Malonyl-[acyl-carrier protein] + Cis-tetradec-7-enoyl-[acyl-carrier protein] (n-C14:1) => 3-oxo-cis-palm-9-eoyl-[acyl-carrier protein] + Acyl carrier protein + CO2 in the cytosol. 3-oxoacyl-[acyl-carrier-protein] synthase (n-C16:1) (EC 2.3.1.41), encoded by WP_016544500.1 or WP_040508033.1.
- 3-oxo-cis-palm-9-eoyl-[acyl-carrier protein] + H+ + Nicotinamide adenine dinucleotide phosphate - reduced => (R)-3-hydroxy-cis-palm-9-eoyl-[acyl-carrier protein] + Nicotinamide adenine dinucleotide phosphate in the cytosol. 3-oxoacyl-[acyl-carrier-protein] reductase (n-C16:1) (EC 1.1.1.100), encoded by WP_016543678.1 or WP_016544840.1 or WP_016545941.1 or WP_016546613.1.
- (R)-3-hydroxy-cis-palm-9-eoyl-[acyl-carrier protein] => H2O + Trans-3-cis-9-palmitoleoyl-[acyl-carrier protein] in the cytosol. 3-hydroxyacyl-[acyl-carrier-protein] dehydratase (n-C16:1) (EC 4.2.1.61), no gene assigned.
- H+ + Nicotinamide adenine dinucleotide - reduced + Trans-3-cis-9-palmitoleoyl-[acyl-carrier protein] => Cis-hexadec-9-enoyl-[acyl-carrier protein] (n-C16:1) + Nicotinamide adenine dinucleotide in the cytosol. Enoyl-[acyl-carrier-protein] reductase (NADH) (n-C16:1) (EC 1.3.1.9), no gene assigned.
- H+ + Cis-hexadec-9-enoyl-[acyl-carrier protein] (n-C16:1) + Malonyl-[acyl-carrier protein] => 3-oxo-cis-vacc-11-enoyl-[acyl-carrier protein] + Acyl carrier protein + CO2 in the cytosol. 3-oxoacyl-[acyl-carrier-protein] synthase (n-C18:1) (EC 2.3.1.179), encoded by WP_016544500.1 or WP_040508033.1.
- 3-oxo-cis-vacc-11-enoyl-[acyl-carrier protein] + H+ + Nicotinamide adenine dinucleotide phosphate - reduced => (R)-3-hydroxy-cis-vacc-11-enoyl-[acyl-carrier protein] + Nicotinamide adenine dinucleotide phosphate in the cytosol. 3-oxoacyl-[acyl-carrier-protein] reductase (n-C18:1) (EC 1.1.1.100), encoded by WP_016543678.1 or WP_016544840.1 or WP_016545941.1 or WP_016546613.1.
- (R)-3-hydroxy-cis-vacc-11-enoyl-[acyl-carrier protein] => H2O + Trans-3-cis-11-vacceoyl-[acyl-carrier protein] in the cytosol. 3-hydroxyacyl-[acyl-carrier-protein] dehydratase (n-C18:1) (EC 4.2.1.61), no gene assigned.
- H+ + Nicotinamide adenine dinucleotide phosphate - reduced + Trans-3-cis-11-vacceoyl-[acyl-carrier protein] => Nicotinamide adenine dinucleotide phosphate + Cis-octadec-11-enoyl-[acyl-carrier protein] (n-C18:1) in the cytosol. Enoyl-[acyl-carrier-protein] reductase (NADPH) (n-C18:1) (EC 1.3.1.10), no gene assigned.
- Acyl carrier protein + ATP + Hexadecanoate (n-C16:0) => AMP + Palmitoyl-ACP (n-C16:0ACP) + Diphosphate in the cytosol. Acyl-[acyl-carrier-protein] synthetase  (n-C16:0) (EC 6.2.1.20), no gene assigned.
- H+ + Malonyl-[acyl-carrier protein] + Palmitoyl-ACP (n-C16:0ACP) => 3-Oxooctadecanoyl-[acyl-carrier protein] + Acyl carrier protein + CO2 in the cytosol. 3-oxoacyl-[acyl-carrier-protein] synthase (n-C18:0) (EC 2.3.1.41), encoded by WP_016544500.1 or WP_040508033.1.
- 3-Oxooctadecanoyl-[acyl-carrier protein] + H+ + Nicotinamide adenine dinucleotide phosphate - reduced <=> (R)-3-Hydroxyoctadecanoyl-[acyl-carrier protein] + Nicotinamide adenine dinucleotide phosphate in the cytosol. 3-oxoacyl-[acyl-carrier-protein] reductase (n-C18:0) (EC 1.1.1.100), encoded by WP_016543678.1 or WP_016544840.1 or WP_016545941.1 or WP_016546613.1.
- (R)-3-Hydroxyoctadecanoyl-[acyl-carrier protein] => H2O + Trans-octadec-2-enoyl-[acyl-carrier protein] in the cytosol. 3-hydroxyacyl-[acyl-carrier-protein] dehydratase (n-C18:0) (EC 4.2.1.61), no gene assigned.
- H+ + Nicotinamide adenine dinucleotide - reduced + Trans-octadec-2-enoyl-[acyl-carrier protein] => Nicotinamide adenine dinucleotide + Octadecanoyl-ACP (n-C18:0ACP) in the cytosol. Enoyl-[acyl-carrier-protein] reductase (NADH) (n-C18:0) (EC 1.3.1.9), no gene assigned.
- Acyl carrier protein + ATP + Octanoate (n-C8:0) => AMP + Octanoyl-ACP (n-C8:0ACP) + Diphosphate in the cytosol. Acyl-[acyl-carrier-protein] synthetase  (n-C8:0) (EC 6.2.1.), no gene assigned.
- Decanoyl-ACP (n-C10:0ACP) + H+ + Malonyl-[acyl-carrier protein] => 3-Oxododecanoyl-[acyl-carrier protein] + Acyl carrier protein + CO2 in the cytosol. 3-oxoacyl-[acyl-carrier-protein] synthase (n-C12:0) (EC 2.3.1.86), encoded by WP_016544500.1 or WP_040508033.1.
- 3-Oxododecanoyl-[acyl-carrier protein] + H+ + Nicotinamide adenine dinucleotide phosphate - reduced <=> (R)-3-Hydroxydodecanoyl-[acyl-carrier protein] + Nicotinamide adenine dinucleotide phosphate in the cytosol. 3-oxoacyl-[acyl-carrier-protein] reductase (n-C12:0) (EC 2.3.1.86), encoded by WP_016543678.1 or WP_016544840.1 or WP_016545941.1 or WP_016546613.1.
- Dodecanoyl-ACP (n-C12:0ACP) + H+ + Malonyl-[acyl-carrier protein] => 3-Oxotetradecanoyl-[acyl-carrier protein] + Acyl carrier protein + CO2 in the cytosol. 3-oxoacyl-[acyl-carrier-protein] synthase (n-C14:0) (EC 2.3.1.86), encoded by WP_016544500.1 or WP_040508033.1.
- 3-Oxotetradecanoyl-[acyl-carrier protein] + H+ + Nicotinamide adenine dinucleotide phosphate - reduced <=> (R)-3-Hydroxytetradecanoyl-[acyl-carrier protein] + Nicotinamide adenine dinucleotide phosphate in the cytosol. 3-oxoacyl-[acyl-carrier-protein] reductase (n-C14:0) (EC 2.3.1.86), encoded by WP_016543678.1 or WP_016544840.1 or WP_016545941.1 or WP_016546613.1.
- H+ + Malonyl-[acyl-carrier protein] + Myristoyl-ACP (n-C14:0ACP) => 3-Oxohexadecanoyl-[acyl-carrier protein] + Acyl carrier protein + CO2 in the cytosol. 3-oxoacyl-[acyl-carrier-protein] synthase (n-C16:0) (EC 2.3.1.86), encoded by WP_016544500.1 or WP_040508033.1.
- 3-Oxohexadecanoyl-[acyl-carrier protein] + H+ + Nicotinamide adenine dinucleotide phosphate - reduced <=> R-3-hydroxypalmitoyl-[acyl-carrier protein] + Nicotinamide adenine dinucleotide phosphate in the cytosol. 3-oxoacyl-[acyl-carrier-protein] reductase (n-C16:0) (EC 2.3.1.86), encoded by WP_016543678.1 or WP_016544840.1 or WP_016545941.1 or WP_016546613.1.
- R-3-hydroxypalmitoyl-[acyl-carrier protein] => H2O + Trans-Hexadec-2-enoyl-[acyl-carrier protein] in the cytosol. 3-hydroxyacyl-[acyl-carrier-protein] dehydratase (n-C16:0) (EC 4.2.1.59), no gene assigned.
- H+ + Nicotinamide adenine dinucleotide - reduced + Trans-Hexadec-2-enoyl-[acyl-carrier protein] => Nicotinamide adenine dinucleotide + Palmitoyl-ACP (n-C16:0ACP) in the cytosol. Enoyl-[acyl-carrier-protein] reductase (NADH) (n-C16:0) (EC 1.3.1.9), no gene assigned.
- 2 D-Alanine + ATP <=> ADP + D-Alanyl-D-alanine + H+ + Phosphate in the cytosol. D-alanine-D-alanine ligase (reversible) (EC 6.3.2.4), encoded by WP_016544410.1 or WP_084680472.1.
- D-Alanyl-D-alanine + ATP + UDP-N-acetylmuramoyl-L-alanyl-D-gamma-glutamyl-meso-2,6-diaminopimelate => ADP + H+ + Phosphate + UDP-N-acetylmuramoyl-L-alanyl-D-glutamyl-meso-2,6-diaminopimeloyl-D-alanyl-D-alanine in the cytosol. UDP-N-acetylmuramoyl-L-alanyl-D-glutamyl-meso-2,6-diaminopimeloyl-D-alanyl-D-alanine synthetase (EC 6.3.2.10), encoded by WP_016547326.1.
- Undecaprenyl phosphate + UDP-N-acetylmuramoyl-L-alanyl-D-glutamyl-meso-2,6-diaminopimeloyl-D-alanyl-D-alanine => Undecaprenyl-diphospho-N-acetylmuramoyl-L-alanyl-D-glutamyl-meso-2,6-diaminopimeloyl-D-alanyl-D-alanine + UMP in the cytosol. Phospho-N-acetylmuramoyl-pentapeptide-transferase (meso-2,6-diaminopimelate) (EC 2.7.8.13), encoded by WP_040510171.1.
- UDP-N-acetyl-D-glucosamine + Undecaprenyl-diphospho-N-acetylmuramoyl-L-alanyl-D-glutamyl-meso-2,6-diaminopimeloyl-D-alanyl-D-alanine => H+ + Undecaprenyl-diphospho-N-acetylmuramoyl-(N-acetylglucosamine)-L-ala-D-glu-meso-2,6-diaminopimeloyl-D-ala-D-ala + UDP in the cytosol. UDP-N-acetylglucosamine-N-acetylmuramyl-(pentapeptide)pyrophosphoryl-undecaprenol N-acetylglucosamine transferase (EC 2.4.1.227), encoded by WP_016547107.1.
- Ethanolamine => Acetaldehyde + Ammonium in the cytosol. Ethanolamine ammonia-lyase (EC 4.3.1.7), encoded by WP_016546387.1 and WP_016546538.1.
- ATP [cytosol] + Coenzyme A [cytosol] + Decanoate (n-C10:0) [periplasm] + H+ [periplasm] => AMP [cytosol] + Decanoyl-CoA (n-C10:0CoA) [cytosol] + H+ [cytosol] + Diphosphate [cytosol]. Fatty-acid-CoA ligase (decanoate transport via vectoral Co-A coupling), encoded by WP_016545083.1 or WP_040508933.1.
- ATP [cytosol] + Coenzyme A [cytosol] + Dodecanoate (n-C12:0) [periplasm] + H+ [periplasm] => AMP [cytosol] + Dodecanoyl-CoA (n-C12:0CoA) [cytosol] + H+ [cytosol] + Diphosphate [cytosol]. Fatty-acid-CoA ligase (dodecanoate transport via vectoral Co-A coupling), encoded by WP_016545083.1 or WP_040508933.1.
- ATP [cytosol] + Coenzyme A [cytosol] + H+ [periplasm] + Tetradecanoate (n-C14:0) [periplasm] => AMP [cytosol] + H+ [cytosol] + Diphosphate [cytosol] + Tetradecanoyl-CoA (n-C14:0CoA) [cytosol]. Fatty-acid-CoA ligase (tetradecanoate transport via vectoral Co-A coupling), encoded by WP_016545083.1 or WP_040508933.1.
- H2O + Tetradecanoyl-CoA (n-C14:0CoA) => Coenzyme A + H+ + Tetradecanoate (n-C14:0) in the cytosol. Fatty-acid-CoA thioesterase (tetradecanoate) (EC 3.1.2.2), encoded by WP_040508844.1.
- ATP [cytosol] + Coenzyme A [cytosol] + H+ [periplasm] + Tetradecenoate (n-C14:1) [periplasm] => AMP [cytosol] + H+ [cytosol] + Diphosphate [cytosol] + Tetradecenoyl-CoA (n-C14:1CoA) [cytosol]. Fatty-acid-CoA ligase (tetradecenoate transport via vectoral Co-A coupling), encoded by WP_016545083.1 or WP_040508933.1.
- ATP [cytosol] + Coenzyme A [cytosol] + H+ [periplasm] + Hexadecanoate (n-C16:0) [periplasm] => AMP [cytosol] + H+ [cytosol] + Palmitoyl-CoA (n-C16:0CoA) [cytosol] + Diphosphate [cytosol]. Fatty-acid-CoA ligase (hexadecanoate transport via vectoral Co-A coupling), encoded by WP_016545083.1 or WP_040508933.1.
- H2O + Palmitoyl-CoA (n-C16:0CoA) => Coenzyme A + H+ + Hexadecanoate (n-C16:0) in the cytosol. Fatty-acid-CoA thioesterase (hexadecanoate) (EC 3.1.2.22), encoded by WP_040508844.1.
- ATP [cytosol] + Coenzyme A [cytosol] + H+ [periplasm] + Hexadecenoate (n-C16:1) [periplasm] => AMP [cytosol] + H+ [cytosol] + Hexadecenoyl-CoA (n-C16:1CoA) [cytosol] + Diphosphate [cytosol]. Fatty-acid-CoA ligase (hexadecenoate transport via vectoral Co-A coupling), encoded by WP_016545083.1 or WP_040508933.1.
- H2O + Hexadecenoyl-CoA (n-C16:1CoA) => Coenzyme A + H+ + Hexadecenoate (n-C16:1) in the cytosol. Fatty-acid-CoA thioesterase (hexadecenoate), encoded by WP_040508844.1.
- ATP [cytosol] + Coenzyme A [cytosol] + H+ [periplasm] + Octadecanoate (n-C18:0) [periplasm] => AMP [cytosol] + H+ [cytosol] + Diphosphate [cytosol] + Stearoyl-CoA (n-C18:0CoA) [cytosol]. Fatty-acid-CoA ligase (octadecanoate transport via vectoral Co-A coupling), encoded by WP_016545083.1 or WP_040508933.1.
- ATP [cytosol] + Coenzyme A [cytosol] + H+ [periplasm] + Octadecenoate (n-C18:1) [periplasm] => AMP [cytosol] + H+ [cytosol] + Octadecenoyl-CoA (n-C18:1CoA) [cytosol] + Diphosphate [cytosol]. Fatty-acid-CoA ligase (octadecenoate transport via vectoral Co-A coupling), encoded by WP_016545083.1 or WP_040508933.1.
- ATP [cytosol] + Coenzyme A [cytosol] + H+ [periplasm] + Hexanoate (n-C6:0) [periplasm] => AMP [cytosol] + H+ [cytosol] + Hexanoyl-CoA (n-C6:0CoA) [cytosol] + Diphosphate [cytosol]. Fatty-acid-CoA ligase (hexanoate transport via vectoral Co-A coupling), encoded by WP_016545083.1 or WP_040508933.1.
- ATP [cytosol] + Coenzyme A [cytosol] + H+ [periplasm] + Octanoate (n-C8:0) [periplasm] => AMP [cytosol] + H+ [cytosol] + Octanoyl-CoA (n-C8:0CoA) [cytosol] + Diphosphate [cytosol]. Fatty-acid-CoA ligase (octanoate transport via vectoral Co-A coupling), encoded by WP_016545083.1 or WP_040508933.1.
- H2O + Octanoyl-CoA (n-C8:0CoA) => Coenzyme A + H+ + Octanoate (n-C8:0) in the cytosol. Fatty-acid-CoA thioesterase (octanoate), no gene assigned.
- Acetyl-CoA + D-Glucosamine 1-phosphate => N-Acetyl-D-glucosamine 1-phosphate + Coenzyme A + H+ in the cytosol. Glucosamine-1-phosphate N-acetyltransferase (EC 2.3.1.157), encoded by WP_016545886.1.
- N-Acetyl-D-glucosamine 1-phosphate + H+ + UTP => Diphosphate + UDP-N-acetyl-D-glucosamine in the cytosol. UDP-N-acetylglucosamine diphosphorylase (EC 2.7.7.23), encoded by WP_016545886.1.
- Phosphoenolpyruvate + UDP-N-acetyl-D-glucosamine => Phosphate + UDP-N-acetyl-3-O-(1-carboxyvinyl)-D-glucosamine in the cytosol. UDP-N-acetylglucosamine 1-carboxyvinyltransferase (EC 2.5.1.7), encoded by WP_040509316.1.
- H+ + Nicotinamide adenine dinucleotide phosphate - reduced + UDP-N-acetyl-3-O-(1-carboxyvinyl)-D-glucosamine => Nicotinamide adenine dinucleotide phosphate + UDP-N-acetylmuramate in the cytosol. UDP-N-acetylenolpyruvoylglucosamine reductase (EC 1.3.1.98), encoded by WP_016546731.1.
- L-Alanine + ATP + UDP-N-acetylmuramate => ADP + H+ + Phosphate + UDP-N-acetylmuramoyl-L-alanine in the cytosol. UDP-N-acetylmuramoyl-L-alanine synthetase (EC 6.3.2.8), encoded by WP_040510173.1.
- ATP + D-Glutamate + UDP-N-acetylmuramoyl-L-alanine => ADP + H+ + Phosphate + UDP-N-acetylmuramoyl-L-alanyl-D-glutamate in the cytosol. UDP-N-acetylmuramoyl-L-alanyl-D-glutamate synthetase (EC 6.3.2.9), encoded by WP_016543584.1.
- Meso-2,6-Diaminoheptanedioate + ATP + UDP-N-acetylmuramoyl-L-alanyl-D-glutamate => ADP + H+ + Phosphate + UDP-N-acetylmuramoyl-L-alanyl-D-gamma-glutamyl-meso-2,6-diaminopimelate in the cytosol. UDP-N-acetylmuramoyl-L-alanyl-D-glutamyl-meso-2,6-diaminopimelate synthetase (EC 6.3.2.13), encoded by WP_016547382.1.
- D-Glucose 1-phosphate + H+ + UTP => Diphosphate + UDPglucose in the cytosol. UTP-glucose-1-phosphate uridylyltransferase (irreversible) (EC 2.7.7.9), encoded by WP_016545604.1.
- H2O + 2 Nicotinamide adenine dinucleotide + UDPglucose => 3 H+ + 2 Nicotinamide adenine dinucleotide - reduced + UDP-D-glucuronate in the cytosol. UDPglucose 6-dehydrogenase (EC 1.1.1.22), encoded by WP_016543977.1.
- D-Fructose 6-phosphate + L-Glutamine => D-Glucosamine 6-phosphate + L-Glutamate in the cytosol. Glutamine-fructose-6-phosphate transaminase (EC 2.6.1.16), encoded by WP_016546028.1.
- D-Glucosamine 1-phosphate <=> D-Glucosamine 6-phosphate in the cytosol. Phosphoglucosamine mutase (EC 5.4.2.10), no gene assigned.
- D-Glutamate <=> L-Glutamate in the cytosol. Glutamate racemase (EC 5.1.1.3), encoded by WP_016543847.1.
- H2O + 1D-myo-Inositol 1-phosphate => Myo-Inositol + Phosphate in the cytosol. Myo-inositol 1-phosphatase (EC 3.1.3.25), encoded by WP_016546548.1.
- 2 Undecaprenyl-diphospho-N-acetylmuramoyl-(N-acetylglucosamine)-L-ala-D-glu-meso-2,6-diaminopimeloyl-D-ala-D-ala => 2 H+ + Two linked disacharide pentapeptide murein units (uncrosslinked, middle of chain) + 2 Undecaprenyl diphosphate in the extracellular space. Murein polymerizing transglycosylase, encoded by WP_016545259.1.
- Two linked disacharide pentapeptide murein units (uncrosslinked, middle of chain) => D-Alanine + Two disacharide linked murein units, pentapeptide crosslinked tetrapeptide (A2pm->D-ala) (middle of chain) in the extracellular space. Murein crosslinking transpeptidase 1A:(A2pm->D-ala) (periplasm), encoded by WP_016545259.1.
- Two linked disacharide pentapeptide murein units (uncrosslinked, middle of chain) => D-Alanyl-D-alanine + Two disacharide linked murein units, pentapeptide corsslinked tripeptide (A2pm->A2pm) (middle of chain) in the extracellular space. Murein crosslinking transpeptidase 1B:(A2pm->A2pm) (periplasm), encoded by WP_016545259.1.
- Two linked disacharide pentapeptide murein units (uncrosslinked, middle of chain) + Undecaprenyl-diphospho-N-acetylmuramoyl-(N-acetylglucosamine)-L-ala-D-glu-meso-2,6-diaminopimeloyl-D-ala-D-ala => H+ + Three linked disacharide pentapeptide murein units (uncrosslinked, middle of chain) + Undecaprenyl diphosphate in the extracellular space. Murein polymerizing transglycosylase 2 (three linked units), encoded by WP_016545259.1.
- Three linked disacharide pentapeptide murein units (uncrosslinked, middle of chain) => 2 D-Alanine + Three disacharide linked murein units (pentapeptide crosslinked tetrapeptide (A2pm->D-ala) tetrapeptide corsslinked tetrapeptide (A2pm->D-ala)) (middle of chain) in the extracellular space. Murein crosslinking transpeptidase 1A:(A2pm->D-ala) (periplasm), encoded by WP_016545259.1.
- H2O + Undecaprenyl diphosphate => H+ + Phosphate + Undecaprenyl phosphate in the extracellular space. Undecaprenyl-diphosphatase (periplasm), encoded by WP_016544994.1.
- H2O + Undecaprenyl diphosphate => H+ + Phosphate + Undecaprenyl phosphate in the cytosol. Undecaprenyl-diphosphatase, encoded by WP_016544994.1.
- Undecaprenyl phosphate + Uridine 5''-diphospho-{beta}-4-deoxy-4-amino-L-arabinose => Undecaprenyl phosphate-4-amino-4-deoxy-L-arabinose + UDP in the cytosol. Undecaprenyl phosphate 4-amino-4-deoxy L-arabinose synthase, encoded by WP_016545985.1 or WP_016546939.1.
- GDP-D-mannose + H2O => GMP + 2 H+ + D-Mannose 1-phosphate in the cytosol. GDP-mannose phyrophosphatase (EC 3.6.1.21), no gene assigned.
- GDP + H+ + D-Mannose 1-phosphate => GDP-D-mannose + Phosphate in the cytosol. Mannose-1-phosphate guanylyltransferase (GDP) (EC 2.7.7.22), encoded by WP_016545074.1.

Subsystem: Cell Envelope Biosynthesis